# Aflatoxin biosynthesis - Fulvia fulva
KEGG pathway ffu00254
Organism: Fulvia fulva (Eukaryotes > Fungi > Ascomycetes > Dothideomycetes)
Genes are placed on KEGG's reference pathway by orthology. The organism may not use every step.
Class: Metabolism > Biosynthesis of other secondary metabolites

Aflatoxin biosynthesis, malonyl-CoA => aflatoxin B1 (module M00937, partly present)
(1) Malonyl-CoA => Norsolorinic acid anthrone. 7 Malonyl-CoA + Hexanoyl-[acp] <=> 7 CoA + Norsolorinic acid anthrone + Acyl-carrier protein + 7 CO2 + 2 H2O (R10239, EC 2.3.1.221). Catalysed by noranthrone synthase: CLAFUR5_14164.
(2) Norsolorinic acid anthrone => Norsolorinic acid. Norsolorinic acid anthrone + Oxygen <=> Norsolorinic acid + H2O (R10224, EC 1.13.12.20). Catalysed by noranthrone monooxygenase: CLAFUR5_14273.
(3) Norsolorinic acid => (1'S)-Averantin. (1'S)-Averantin + NADP+ <=> Norsolorinic acid + NADPH + H+ (R10309, EC 1.1.1.349). Catalysed by norsolorinic acid ketoreductase: CLAFUR5_14299.
(4) (1'S)-Averantin => (1'S,5'S)-5'-Hydroxyaverantin. Reaction R10317. No gene is listed for this step.
(5) (1'S,5'S)-5'-Hydroxyaverantin => 5'-Oxoaverantin. (1'S,5'S)-5'-Hydroxyaverantin + NAD+ <=> 5'-Oxoaverantin + NADH + H+ (R10310, EC 1.1.1.352). Catalysed by 5'-hydroxyaverantin dehydrogenase: CLAFUR5_14300.
(6) From the product of step 3: (1'S)-Averantin => (1'S,5'R)-5'-Hydroxyaverantin. Reaction R10318. No gene is listed for this step.
(7) (1'S,5'R)-5'-Hydroxyaverantin => 5'-Oxoaverantin. (1'S,5'R)-5'-Hydroxyaverantin + NAD+ <=> 5'-Oxoaverantin + NADH + H+ (R10311, EC 1.1.1.352). Catalysed by 5'-hydroxyaverantin dehydrogenase: CLAFUR5_14300.
(8) 5'-Oxoaverantin => (1'S,5'S)-Averufin. 5'-Oxoaverantin <=> (1'S,5'S)-Averufin + H2O (R10475, EC 4.2.1.142). Catalysed by 5'-oxoaverantin cyclase / versicolorin B synthase: CLAFUR5_14272.
(9) (1'S,5'S)-Averufin => 1'-Hydroxyversicolorone. (1'S,5'S)-Averufin + NADPH + H+ + Oxygen <=> 1'-Hydroxyversicolorone + NADP+ + H2O (R10476). Catalysed by averufin monooxygenase: CLAFUR5_14163.
(10) 1'-Hydroxyversicolorone => Versiconal hemiacetal acetate. 1'-Hydroxyversicolorone + NADPH + H+ + Oxygen <=> Versiconal hemiacetal acetate + NADP+ + H2O (R10477). Catalysed by hydroxyversicolorone monooxygenase: CLAFUR5_14161.
(11) Versiconal hemiacetal acetate => Versiconal. Versiconal hemiacetal acetate + H2O <=> Versiconal + Acetate (R10401, EC 3.1.1.94). Catalysed by versiconal hemiacetal acetate esterase: CLAFUR5_14256.
(12) Versiconal => Versicolorin B. Versiconal <=> Versicolorin B + H2O (R10402, EC 4.2.1.143). Catalysed by 5'-oxoaverantin cyclase / versicolorin B synthase: CLAFUR5_14272.
(13) Versicolorin B => Versicolorin A. Versicolorin B + Oxygen + NADPH + H+ <=> Versicolorin A + NADP+ + 2 H2O (R10479). Catalysed by versicolorin B desaturase: CLAFUR5_02298, CLAFUR5_14302.
(14) Versicolorin A <=> 6-Demethylsterigmatocystin (R10481). Catalysed by NADPH-dependent reductase: CLAFUR5_14375; oxidoreductase AflX: CLAFUR5_10127, CLAFUR5_14279.
(15) 6-Demethylsterigmatocystin => Sterigmatocystin. Reaction R03112. No gene is listed for this step.
(16) Sterigmatocystin => O-Methylsterigmatocystin. Reaction R03111. No gene is listed for this step.
(17) O-Methylsterigmatocystin => Aflatoxin B1. Reaction R10319. No gene is listed for this step.

Further reactions
  Versicolorin B <=> Dihydrodemethylsterigmatocystin (R10480). Catalysed by NADPH-dependent reductase: CLAFUR5_14375; oxidoreductase AflX: CLAFUR5_10127, CLAFUR5_14279.
  Acetyl-CoA => Malonyl-CoA. ATP + Acetyl-CoA + HCO3- <=> ADP + Orthophosphate + Malonyl-CoA (R00742, EC 6.4.1.2). Catalysed by acetyl-CoA carboxylase / biotin carboxylase 1: CLAFUR5_06324.
  Versicolorone => Versiconol acetate. Versicolorone + NADPH + H+ + Oxygen <=> Versiconol acetate + NADP+ + H2O (R10478). Catalysed by hydroxyversicolorone monooxygenase: CLAFUR5_14161.
  Versiconol acetate => Versiconol. Versiconol acetate + H2O <=> Versiconol + Acetate (R10398, EC 3.1.1.94). Catalysed by versiconal hemiacetal acetate esterase: CLAFUR5_14256.

Compounds on the reference map, across all species
Acetyl-CoA; Malonyl-CoA; Sterigmatocystin; 6-Demethylsterigmatocystin; O-Methylsterigmatocystin; Dihydro-O-methylsterigmatocystin; Aflatoxin B1; Aflatoxin B2; Aflatoxin G2; Aflatoxin G1; Dihydrodemethylsterigmatocystin; Dihydrosterigmatocystin; Norsolorinic acid; Norsolorinic acid anthrone; (1'S)-Averantin; (1'S,5'S)-5'-Hydroxyaverantin; (1'S,5'R)-5'-Hydroxyaverantin; 5'-Oxoaverantin; 1'-Hydroxyversicolorone; Versicolorone; Versiconal hemiacetal acetate; Versiconol acetate; Versiconal; Versiconol; (1'S,5'S)-Averufin; Versicolorin B; Versicolorin A
